A KEGG organism pathway
Organism: Bengtsoniella intestinalis (Prokaryotes > Bacteria > Clostridia > Bengtsoniella)
The steps and any description are KEGG's general ones. This genome's genes are matched to them by orthology.
Only part of this genome's gene assignments is listed here.

Reactions:
  5-Aminopentanoate <=> 5-Oxopentanoate. 5-Aminopentanoate + 2-Oxoglutarate <=> 5-Oxopentanoate + L-Glutamate (R02274, EC 2.6.1.48). Catalysed by 4-aminobutyrate aminotransferase / (S)-3-amino-2-methylpropionate transaminase / 5-aminovalerate transaminase: RFF05_13565.

The pathway described above: Lysine degradation - Bengtsoniella intestinalis
KEGG pathway bie00310
Class: Metabolism > Amino acid metabolism
